UDP-N-acetyl-alpha-D-glucosamine biosynthesis in Planococcus citreus

Class: Nucleotide-sugar biosynthesis. Proteins placed by automatic annotation (unreviewed entries).

Sub-pathway: UDP-N-acetyl-alpha-D-glucosamine from N-acetyl-alpha-D-glucosamine 1-phosphate
Step 1 of 1: UDP-N-acetylglucosamine diphosphorylase (EC 2.7.7.23); glucosamine-1-phosphate N-acetyltransferase (EC 2.3.1.157). Genes: glmU (DFR62_3456, A0A497YCM0)
  N-acetyl-alpha-D-glucosamine 1-phosphate + UTP + H(+) = UDP-N-acetyl-alpha-D-glucosamine + diphosphate [RHEA:13509]
  alpha-D-glucosamine 1-phosphate + acetyl-CoA = N-acetyl-alpha-D-glucosamine 1-phosphate + CoA + H(+) [RHEA:13725]
